One subsystem of AGORA2 Clostridium mediterraneense Marseille P2434, a genome-scale metabolic model of Clostridium mediterraneense Marseille P2434, version 2.01: 14 reactions and 13 genes.

1. N-acetylgalactosamine-6-phosphate amidohydrolase, EC 3.5.1.25
   N-Acetyl-D-galactosamine 6-phosphate + H2O => Acetate + D-galactosamine-6-phosphate  (cytosol)
   Genes: BN8917_RS05935

2. UDP-N-Acetylglucosamine Diphosphorylase, EC 2.7.7.23
   N-Acetyl-D-glucosamine 1-phosphate + H+ + UTP => Diphosphate + UDP-N-acetyl-alpha-D-glucosamine(2-)  (cytosol)
   Genes: BN8917_RS04015 and BN8917_RS04015

3. UDP-N-acetylglucosamine 2-epimerase, EC 5.1.3.14
   UDP-N-acetyl-alpha-D-glucosamine(2-) <=> UDP-N-acetyl-D-mannosamine  (cytosol)
   Genes: BN8917_RS05715

4. beta-1,4-N-acetylmannosaminyltransferase, EC 2.4.1.187
   UDP-N-acetyl-D-mannosamine + Undecaprenyl diphospho N-acetyl-glucosamine <=> N-Acetyl-beta-D-mannosaminyl-1,4-N-acetyl-D- glucosaminyldiphosphoundecaprenol + H+ + UDP  (cytosol)

5. UDP-N-acetyl-D-glucosamine 2-epimerase (Hydrolysis), EC 3.2.1.183, 5.1.3.14, 5.1.3.7
   H2O + UDP-N-acetyl-alpha-D-glucosamine(2-) <=> N-acetyl-D-mannosamine + H+ + UDP  (cytosol)
   Genes: BN8917_RS05715

6. N-acetylneuraminate synthase, EC 2.5.1.56, 4.1.3.19
   N-acetyl-D-mannosamine + H2O + Phosphoenolpyruvate => N-acetylneuraminate + phosphate  (cytosol)
   Genes: BN8917_RS06645

7. N-Acetylneuraminate lyase, EC 4.1.3.3
   N-acetylneuraminate => N-acetyl-D-mannosamine + Pyruvate  (cytosol)
   Genes: BN8917_RS01800

8. N-Acetyl-D-Mannosamine Kinase, EC 2.7.1.60
   N-acetyl-D-mannosamine + ATP => N-acetyl-D-mannosamine 6-phosphate(2-) + ADP + H+  (cytosol)
   Genes: BN8917_RS03505 or BN8917_RS01785

9. N-acetylmannosamine 6-phosphate epimerase, EC 5.1.3.9
   N-acetyl-D-mannosamine 6-phosphate(2-) <=> N-acetyl-D-glucosamine 6-phosphate(2-)  (cytosol)
   Genes: BN8917_RS01805

10. N-Acetylglucosamine-6-Phosphate Deacetylase, EC 3.5.1.25
   N-acetyl-D-glucosamine 6-phosphate(2-) + H2O => Acetate + D-Glucosamine 6-phosphate  (cytosol)
   Genes: BN8917_RS05935

11. Glucosamine-6-Phosphate Deaminase, EC 3.5.99.6
   D-Glucosamine 6-phosphate + H2O => D-Fructose 6-phosphate + Ammonium  (cytosol)
   Genes: BN8917_RS04410

12. UDP-N-Acetylglucosamine 4-Epimerase, EC 5.1.3.7
   UDP-N-acetyl-alpha-D-glucosamine(2-) <=> UDP-N-acetyl-D-galactosamine(2-)  (cytosol)

13. UDP-N-acetylglucosamine acyltransferase, EC 2.3.1.129
   (R)-3-Hydroxytetradecanoyl-[acyl-carrier protein] + UDP-N-acetyl-alpha-D-glucosamine(2-) <=> acyl carrier protein + UDP-3-O-(3-hydroxytetradecanoyl)-N-acetylglucosamine  (cytosol)
   Genes: BN8917_RS09395 or BN8917_RS08455

14. UDP-N-acetylglucosamine 1-carboxyvinyltransferase (EC 2.5.1.7)
   Phosphoenolpyruvate + UDP-N-acetyl-alpha-D-glucosamine(2-) <=> phosphate + UDP-N-acetyl-3-O-(1-carboxyvinyl)-D-glucosamine  (cytosol)
   Genes: BN8917_RS05775 or BN8917_RS02895

Subsystem: Aminosugar metabolism